UDP-N-acetyl-alpha-D-glucosamine biosynthesis in Sphingopyxis indica

Class: Nucleotide-sugar biosynthesis. Proteins placed by automatic annotation (unreviewed entries).

Sub-pathway: UDP-N-acetyl-alpha-D-glucosamine from N-acetyl-alpha-D-glucosamine 1-phosphate
Step 1 of 1: UDP-N-acetylglucosamine diphosphorylase (EC 2.7.7.23); glucosamine-1-phosphate N-acetyltransferase (EC 2.3.1.157). Genes: glmU (SAMN06295955_101645, A0A239E7T8)
  N-acetyl-alpha-D-glucosamine 1-phosphate + UTP + H(+) = UDP-N-acetyl-alpha-D-glucosamine + diphosphate [RHEA:13509]
  alpha-D-glucosamine 1-phosphate + acetyl-CoA = N-acetyl-alpha-D-glucosamine 1-phosphate + CoA + H(+) [RHEA:13725]
